Proline biosynthesis V (from arginine)

Organism: Malus domestica
Source: Plant Reactome R-MDO-1119318; GO: L-proline biosynthetic process (GO:0055129)

Inferred computationally, by protein orthology, from the curated rice pathway; names of forms and residue numbers follow that pathway's proteins.

Parent pathway: Amino acid biosynthesis

Steps (the source gives no order):

Reaction 1: ornithine aminotransferase
Inputs: L-Orn + 2OG
Outputs: L-Glu5S + L-Glu
Takes place in: cytosol
Catalyst: Homologues of aminotransferase (LOC_OS03G44150), L-ornithine transaminase activity (EC 2.6.1.13)
Where:
  L-Orn = L-ornithinium(1+)
  2OG = 2-oxoglutarate(2-)
  L-Glu5S = L-glutamic 5-semialdehyde zwitterion
  L-Glu = L-glutamate(1-)
  Homologues of aminotransferase (LOC_OS03G44150) = any of LOC103419767, MD10G0218000
Follows, from another pathway: arginase (in Citrulline biosynthesis); glutamate-5-semialdehyde dehydrogenase (in Citrulline biosynthesis)

Reaction 2: pyrroline-5-carboxylate reductase
Inputs: 1PYR-5COOH + NAD(P)H + H+
Outputs: L-Pro + NAD(P)+
Takes place in: cytosol
Catalyst: Homologues of pyrroline-5-carboxylate reductase (LOC_OS01G71990.1), pyrroline-5-carboxylate reductase activity (EC 1.5.1.2)
Where:
  1PYR-5COOH = (S)-1-pyrroline-5-carboxylate
  NAD(P)H = any of NADH, NADPH
  L-Pro = L-proline zwitterion
  NAD(P)+ = any of NAD+, NADP+
  Homologues of pyrroline-5-carboxylate reductase (LOC_OS01G71990.1) = any of LOC103423287, LOC103454613, MD12G0075600, LOC103409019

Participating genes (6): LOC103409019, LOC103419767, LOC103423287, LOC103454613, MD10G0218000, MD12G0075600